Glyoxylate cycle in Spiribacter aquaticus

Class: Carbohydrate metabolism. Proteins placed by automatic annotation (unreviewed entries).

Sub-pathway: (S)-malate from isocitrate
Step 2 of 2: malate synthase (EC 2.3.3.9). Genes: glcB (FPL11_08285, A0A557RHL4)
  glyoxylate + acetyl-CoA + H2O = (S)-malate + CoA + H(+) [RHEA:18181]
